# Cell cycle organisation > organelle division > plastid division > peptidoglycan system > GlcNAc:UDP-N-acetylmuramic acid pentapeptide-PP-undecaprenol formation

Organism: Vaccinium macrocarpon
Source: MapMan bin assignment (PLAZA 5.0)

Cell cycle organisation > organelle division > plastid division > peptidoglycan system > GlcNAc:UDP-N-acetylmuramic acid pentapeptide-PP-undecaprenol formation > enzyme MraY (1):
- vmacro04186

Identifier: 13.6.1.8.3
Parent bin: Cell cycle organisation > organelle division > plastid division > peptidoglycan system
Child terms with annotated genes: Cell cycle organisation > organelle division > plastid division > peptidoglycan system > GlcNAc:UDP-N-acetylmuramic acid pentapeptide-PP-undecaprenol formation > enzyme MraY (1)
